A KEGG organism pathway
Organism: Harpia harpyja (harpy eagle) (Eukaryotes > Animals > Birds > Accipitriformes)
Genes are placed on KEGG's reference pathway by orthology. The organism may not use every step.
Only part of this genome's gene assignments is listed here.

## Interactions and regulation (reference wiring, genes placed by orthology)
- Key: -> activation, -| inhibition, => induced expression, =| repressed expression, --- binding, -+- dissociation, ..> indirect effect, -/- lost interaction, ... state change.
- 1-Acyl-sn-glycerol 3-phosphate -> LPAR1 group (LPAR1, LPAR2, LPAR4, LPAR5)
- LPAR1 group -> GNA12/GNA13
- GNA12/GNA13 -> ARHGEF1/ARHGEF12
- ARHGEF1/ARHGEF12 -> RHOA
- RHOA -> ROCK1/ROCK2; DIAPH2
- RHOA -| RAC1/RAC2/RAC3
- RAC1/RAC2/RAC3 -> IQGAP1/IQGAP2/IQGAP3; BAIAP2; PAK1 group (PAK1, PAK2, PAK3, PAK5, PAK6)
- RAC1/RAC2/RAC3 -| the complex of ABI2 + NCKAP1/NCKAP1L + CYFIP1/CYFIP2
- PAK1 group phosphorylates ARHGEF6/ARHGEF7 and LIMK1/LIMK2
- PAK1 group -| MYLK4 group (MYLK4, MYLK2, MYLK, MYLK3, 128140767 [MYLK]) (phosphorylation)
- ARHGEF6/ARHGEF7 -> GIT1; RAC1/RAC2/RAC3
- ARHGEF6/ARHGEF7 -| ARHGEF1/ARHGEF12
- GIT1 -| PXN
- MYLK4 group phosphorylates MYL2 group (MYL2, MYL7, MYL9, MYL10)
- LIMK1/LIMK2 -| CFL2 (phosphorylation)
- the complex of ABI2 + NCKAP1/NCKAP1L + CYFIP1/CYFIP2 -| the complex of WASF1 + BRK1
- the complex of WASF1 + BRK1 -> ACTR2 group (ACTR2, ACTR3, ACTR3B, ARPC1A, ARPC1B, ARPC2, ARPC3, ARPC5, ARPC5L)
- BAIAP2 -> WASF2
- WASF2 -> ACTR2 group
- ROCK1/ROCK2 -> MYL2 group
- ROCK1/ROCK2 phosphorylates SLC9A1, PIP5K1B group (PIP5K1B, PIP5K1A, PIP5K1C, PIP4K2B, PIP4K2A, PIKFYVE) and LIMK1/LIMK2
- ROCK1/ROCK2 -| PPP1CC group (PPP1CC, PPP1CB, PPP1CA, PPP1R12A, PPP1R12B) (phosphorylation)
- PIP5K1B group is linked to VCL and ACTN4/ACTN1 via 1-Phosphatidyl-D-myo-inositol 4,5-bisphosphate/1-Phosphatidyl-1D-myo-inositol 3,4-bisphosphate
- SLC9A1 -> EZR/RDX/MSN
- PPP1CC group -| MYL2 group (dephosphorylation)
- DIAPH2 -> PFN1/PFN2/PFN3
- CXCL12 -> CXCR4
- CXCR4 -> GNA12/GNA13
- F2 -> F2R
- F2R -> GNA12/GNA13
- INS -> INSRR group (INSRR, EGFR, FGFR1, FGFR2, FGFR3, FGFR4, PDGFRA, PDGFRB)
- INSRR group -> SOS1/SOS2
- SOS1/SOS2 -> HRAS group (HRAS, KRAS, NRAS, RRAS2, MRAS)
- HRAS group -> BRAF/RAF1/MOS; PIK3CD group (PIK3CD, PIK3CB, PIK3CA, PIK3R1, PIK3R2, PIK3R3); ARHGEF6
- BRAF/RAF1/MOS phosphorylates MAP2K1/MAP2K2
- MAP2K1/MAP2K2 phosphorylates MAPK1
- MAPK1 -| ROCK1/ROCK2 (phosphorylation)
- ARHGEF6 -> RAC1/RAC2/RAC3
- EGF group (EGF, FGF1, FGF2, FGF18, FGF10, FGF20, FGF6, FGF8, FGF22, FGF17, FGF7, FGF3, FGF4, FGF5, FGF9, FGF16, FGF19, FGF23, PDGFA, PDGFB, PDGFC, PDGFD) -> INSRR group
- FN1 -> ITGA1 group (ITGA1, ITGA2, ITGA2B, ITGA3, ITGA4, ITGA6, ITGA7, ITGA8, ITGA9, ITGA10, ITGA11, ITGAV, ITGAL, ITGAE, ITGB1, ITGB2, ITGB3, ITGB4, ITGB5, ITGB6, ITGB8)
- ITGA1 group -> SRC; the complex of CRKL/CRK + BCAR1 + PTK2
- SRC phosphorylates ARHGAP35
- ARHGAP35 -| RHOA
- the complex of CRKL/CRK + BCAR1 + PTK2 -> DOCK1
- DOCK1 -> RAC1/RAC2/RAC3
- Acetylcholine -> BDKRB1 group (BDKRB1, BDKRB2, CHRM2, CHRM3, CHRM4, CHRM5)
- BDKRB1 group -> GNG12
- GNG12 -> FGD3; PAK1 group
- FGD3 -> CDC42
- CDC42 -> PAK1 group; IQGAP1/IQGAP2/IQGAP3; DIAPH3; WASL
- DIAPH3 -> BAIAP2
- BAIAP2 -> ENAH
- WASL -> ACTR2 group
- KNG1 -> BDKRB1 group
- C5 group (C5, C6, C7, C8A, C8B, C8G, C9, 128136032 [C6]) -> AKT2/AKT1/AKT3
- AKT2/AKT1/AKT3 -> RGCC/128153891 [RGCC] (phosphorylation)
- RGCC/128153891 [RGCC] -> RHOA
- VAV1 group (VAV1, VAV3, VAV2, TIAM1) is linked to PIK3CD group via Phosphatidylinositol-3,4,5-trisphosphate
- VAV1 group -> RAC1/RAC2/RAC3
- APC/APC2/128136137 [APC] -> ARHGEF4/SPATA13
- ARHGEF4/SPATA13 -> RAC1/RAC2/RAC3
- ACTB/ACTG1/128151171 [ACTB_G1] --- ACTR2 group
- CYRIB/CYRIA/128152695 [CYRI] -| RAC1/RAC2/RAC3
- ACTB/ACTG1/128151171 [ACTB_G1] --- CFL2; PFN1/PFN2/PFN3; TMSB4X/128155096 [TMSB4]
- SSH1/SSH2/SSH3 dephosphorylates CFL2
- MYH11/MYH9/MYH10 --- ACTB/ACTG1/128151171 [ACTB_G1]; MYL2 group
- VCL is linked to PIP5K1B group via 1-Phosphatidyl-D-myo-inositol 4,5-bisphosphate/1-Phosphatidyl-1D-myo-inositol 3,4-bisphosphate
- PIP5K1B group -| SCIN/GSN

## Genes
- PIP5K1B (128137110): 1-phosphatidylinositol-4-phosphate 5-kinase [K00889; EC 2.7.1.68]
- PIP5K1A (128145710): 1-phosphatidylinositol-4-phosphate 5-kinase [K00889; EC 2.7.1.68]
- PIP5K1C (128148596): 1-phosphatidylinositol-4-phosphate 5-kinase [K00889; EC 2.7.1.68]
- MYLK4 (128138825): myosin-light-chain kinase [K00907; EC 2.7.11.18]
- MYLK2 (128140169): myosin-light-chain kinase [K00907; EC 2.7.11.18]
- 128140767: myosin-light-chain kinase [K00907; EC 2.7.11.18]
- MYLK (128144218): myosin-light-chain kinase [K00907; EC 2.7.11.18]
- MYLK3 (128146074): myosin-light-chain kinase [K00907; EC 2.7.11.18]
- PIP4K2B (128140907): 1-phosphatidylinositol-5-phosphate 4-kinase [K00920; EC 2.7.1.149]
- PIP4K2A (128149215): 1-phosphatidylinositol-5-phosphate 4-kinase [K00920; EC 2.7.1.149]
- PIKFYVE (128143723): 1-phosphatidylinositol-3-phosphate 5-kinase [K00921; EC 2.7.1.150]
- PIK3CD (128144595): phosphatidylinositol-4,5-bisphosphate 3-kinase catalytic subunit alpha/beta/delta [K00922; EC 2.7.1.153]
- PIK3CB (128148977): phosphatidylinositol-4,5-bisphosphate 3-kinase catalytic subunit alpha/beta/delta [K00922; EC 2.7.1.153]
- PIK3CA (128149675): phosphatidylinositol-4,5-bisphosphate 3-kinase catalytic subunit alpha/beta/delta [K00922; EC 2.7.1.153]
- F2 (128139525): (RefSeq) prothrombin [K01313; EC 3.4.21.5]
- 128136137: adenomatosis polyposis coli protein [K02085]
- APC (128137885): adenomatosis polyposis coli protein [K02085]
- APC2 (128148023): adenomatosis polyposis coli protein [K02085]
- PIK3R1 (128136363): phosphoinositide-3-kinase regulatory subunit alpha/beta/delta [K02649]
- PIK3R2 (128147959): phosphoinositide-3-kinase regulatory subunit alpha/beta/delta [K02649]
- PIK3R3 (128147966): phosphoinositide-3-kinase regulatory subunit alpha/beta/delta [K02649]
- HRAS (128152841): GTPase HRas [K02833]
- SOS1 (128139120): son of sevenless [K03099]
- SOS2 (128140148): son of sevenless [K03099]
- KNG1 (128149551): (RefSeq) kininogen-1 isoform X1 [K03898]
- F2R (128137172): coagulation factor II (thrombin) receptor [K03914]
- BDKRB1 (128140240): bradykinin receptor B1 [K03915]
- BDKRB2 (128139939): bradykinin receptor B2 [K03916]
- C5 (128154757): (RefSeq) complement C5 isoform X1 [K03994]
- 128136032: complement component 6 [K03995]
- C6 (128137097): complement component 6 [K03995]
- C7 (128137516): complement component 7 [K03996]
- C8A (128147925): complement component 8 subunit alpha [K03997]
- C8B (128147926): complement component 8 subunit beta [K03998]
- C8G (128154429): complement component 8 subunit gamma [K03999]
- C9 (128136522): complement component 9 [K04000]
- CHRM2 (128143309): muscarinic acetylcholine receptor M2 [K04130]
- CHRM3 (128149995): muscarinic acetylcholine receptor M3 [K04131]
- CHRM4 (128139534): muscarinic acetylcholine receptor M4 [K04132]
- CHRM5 (128139694): muscarinic acetylcholine receptor M5 [K04133]
- CXCR4 (128144499): C-X-C chemokine receptor type 4 [K04189]
- LPAR4 (128153899): lysophosphatidic acid receptor 4 [K04275]
- LPAR1 (128137257): lysophosphatidic acid receptor 1 [K04289]
- LPAR2 (128147255): lysophosphatidic acid receptor 2 [K04291]
- GNA12 (128134681): guanine nucleotide-binding protein subunit alpha-12 [K04346]
- GNG12 (128147976): guanine nucleotide-binding protein G(I)/G(S)/G(O) subunit gamma-12 [K04347]
- EGF (128135553): epidermal growth factor [K04357]
- FGF18 (128134504): fibroblast growth factor [K04358]
- FGF10 (128137421): fibroblast growth factor [K04358]
- FGF20 (128139074): fibroblast growth factor [K04358]
- FGF6 (128143258): fibroblast growth factor [K04358]
- FGF8 (128147483): fibroblast growth factor [K04358]
- FGF22 (128148117): fibroblast growth factor [K04358]
- FGF17 (128149856): fibroblast growth factor [K04358]
- FGF7 (128151472): fibroblast growth factor [K04358]
- FGF3 (128152780): fibroblast growth factor [K04358]
- FGF4 (128152813): fibroblast growth factor [K04358]
- FGF5 (128152832): fibroblast growth factor [K04358]
- FGF9 (128153330): fibroblast growth factor [K04358]
- FGF16 (128154028): fibroblast growth factor [K04358]
- PDGFA (128134821): platelet-derived growth factor subunit A [K04359]
- EGFR (128145437): epidermal growth factor receptor [K04361; EC 2.7.10.1]
- FGFR1 (128150091): fibroblast growth factor receptor 1 [K04362; EC 2.7.10.1]
- PDGFRA (128138705): platelet-derived growth factor receptor alpha [K04363; EC 2.7.10.1]
- BRAF (128143546): B-Raf proto-oncogene serine/threonine-protein kinase [K04365; EC 2.7.11.1]
- RAF1 (128137910): RAF proto-oncogene serine/threonine-protein kinase [K04366; EC 2.7.11.1]
- MOS (128142126): proto-oncogene serine/threonine-protein kinase mos [K04367; EC 2.7.11.1]
- MAP2K1 (128150730): mitogen-activated protein kinase kinase 1 [K04368; EC 2.7.12.2]
- MAP2K2 (128148593): mitogen-activated protein kinase kinase 2 [K04369; EC 2.7.12.2]
- MAPK1 (128145456): mitogen-activated protein kinase 1/3 [K04371; EC 2.7.11.24]
- RAC1 (128134881): Ras-related C3 botulinum toxin substrate 1 [K04392]
- CDC42 (128143769): cell division control protein 42 [K04393]
- PAK1 (128153387): p21-activated kinase 1 [K04409; EC 2.7.11.1]
- PAK2 (128148775): p21-activated kinase 2 [K04410; EC 2.7.11.1]
- CRKL (128145761): C-crk adapter molecule crk [K04438]
- CRK (128148876): C-crk adapter molecule crk [K04438]
- AKT2 (128136895): RAC serine/threonine-protein kinase [K04456; EC 2.7.11.1]
- AKT1 (128140023): RAC serine/threonine-protein kinase [K04456; EC 2.7.11.1]
- AKT3 (128150354): RAC serine/threonine-protein kinase [K04456; EC 2.7.11.1]
- RHOA (128136332): Ras homolog gene family, member A [K04513]
- ROCK1 (128142508): Rho-associated protein kinase 1 [K04514; EC 2.7.11.39]
- INS (128153151): insulin [K04526]
- GNA13 (128150899): guanine nucleotide-binding protein subunit alpha-13 [K04639]
- INSRR (128145725): insulin receptor-related receptor [K05086; EC 2.7.10.1]
- PDGFRB (128155105): platelet-derived growth factor receptor beta [K05089; EC 2.7.10.1]
- FGFR2 (128147096): fibroblast growth factor receptor 2 [K05093; EC 2.7.10.1]
- FGFR3 (128138939): fibroblast growth factor receptor 3 [K05094; EC 2.7.10.1]
- FGFR4 (128134373): fibroblast growth factor receptor 4 [K05095; EC 2.7.10.1]
- PDGFC (128137212): platelet derived growth factor C/D [K05450]
- PDGFD (128153434): platelet derived growth factor C/D [K05450]
- BAIAP2 (128150769): BAI1-associated protein 2 [K05627]
- ACTB (128134735): actin beta/gamma 1 [K05692]
- ACTG1 (128150980): actin beta/gamma 1 [K05692]
- 128151171: actin beta/gamma 1 [K05692]
- ACTN4 (128138096): actinin alpha 1/4 [K05699]
- ACTN1 (128139659): actinin alpha 1/4 [K05699]
- VCL (128146969): vinculin [K05700]
- SRC (128142793): tyrosine-protein kinase Src [K05704; EC 2.7.10.2]
- FN1 (128143882): fibronectin 1 [K05717]
- ITGAL (128136016): integrin alpha L [K05718]
- ITGB1 (128150066): integrin beta 1 [K05719]
- FGD3 (128136817): FYVE, RhoGEF and PH domain containing 3 [K05722]
- PTK2 (128142059): focal adhesion kinase 1 [K05725; EC 2.7.10.2]
- BCAR1 (128146319): breast cancer anti-estrogen resistance 1 [K05726]
- ARHGEF6 (128153967): Rho guanine nucleotide exchange factor 6 [K05729]
- VAV1 (128146942): guanine nucleotide exchange factor VAV [K05730]
- VAV3 (128147822): guanine nucleotide exchange factor VAV [K05730]
- VAV2 (128154408): guanine nucleotide exchange factor VAV [K05730]
- TIAM1 (128144823): T-lymphoma invasion and metastasis-inducing protein 1 [K05731]
- ARHGAP35 (128138169): glucocorticoid receptor DNA-binding factor 1 [K05732]
- PAK3 (128153869): p21-activated kinase 3 [K05733; EC 2.7.11.1]
- PAK6 (128153150): p21-activated kinase 6 [K05735; EC 2.7.11.1]
- PAK5 (128140410): p21-activated kinase 5 [K05736; EC 2.7.11.1]
- GIT1 (128148941): G protein-coupled receptor kinase interactor 1 [K05737]
- DIAPH2 (128153883): diaphanous 2 [K05741]
- SLC9A1 (128152666): solute carrier family 9 (sodium/hydrogen exchanger), member 1 [K05742]
- LIMK1 (128149227): LIM domain kinase 1 [K05743; EC 2.7.11.1]
- LIMK2 (128145669): LIM domain kinase 2 [K05744; EC 2.7.11.1]
- DIAPH3 (128141368): diaphanous 3 [K05745]
- ENAH (128150074): enabled [K05746]
- WASF2 (128152390): WAS protein family, member 2 [K05748]
- CYFIP1 (128135293): cytoplasmic FMR1 interacting protein [K05749]
- CYFIP2 (128154990): cytoplasmic FMR1 interacting protein [K05749]
- NCKAP1 (128143783): NCK-associated protein 1 [K05750]
- NCKAP1L (128152078): NCK-associated protein 1 [K05750]
- ABI2 (128143729): abl interactor 2 [K05751]
- BRK1 (128137781): chromosome 3 open reading frame 10 [K05752]
- WASF1 (128139191): WAS protein family, member 1 [K05753]
- ARPC5 (128148295): actin related protein 2/3 complex, subunit 5 [K05754]
- ARPC5L (128154810): actin related protein 2/3 complex, subunit 5 [K05754]
- ARPC3 (128145825): actin related protein 2/3 complex, subunit 3 [K05756]
- ARPC1A (128134722): actin related protein 2/3 complex, subunit 1A/1B [K05757]
- ARPC1B (128134736): actin related protein 2/3 complex, subunit 1A/1B [K05757]
- ARPC2 (128143832): actin related protein 2/3 complex, subunit 2 [K05758]
- PFN1 (128138306): profilin [K05759]
- PFN2 (128148694): profilin [K05759]
- PFN3 (128150126): profilin [K05759]
- PXN (128145854): paxillin [K05760]
- RDX (128153537): radixin [K05762]
- MSN (128153804): moesin [K05763]
- TMSB4X (128135076): thymosin, beta 4 [K05764]
- 128155096: thymosin, beta 4 [K05764]
- CFL2 (128139751): cofilin [K05765]
- SSH1 (128145673): protein phosphatase slingshot [K05766; EC 3.1.3.16, 3.1.3.48]
- SSH2 (128149593): protein phosphatase slingshot [K05766; EC 3.1.3.16, 3.1.3.48]
- SSH3 (128152423): protein phosphatase slingshot [K05766; EC 3.1.3.16, 3.1.3.48]
- IQGAP2 (128136782): Ras GTPase-activating-like protein IQGAP2/3 [K05767]
- IQGAP3 (128146432): Ras GTPase-activating-like protein IQGAP2/3 [K05767]
- SCIN (128147937): gelsolin [K05768]
- GSN (128154272): gelsolin [K05768]
- ARHGEF4 (128149044): Rho guanine nucleotide exchange factor 4/29 [K05769]
- SPATA13 (128153342): Rho guanine nucleotide exchange factor 4/29 [K05769]
- PPP1CC (128145927): serine/threonine-protein phosphatase PP1 catalytic subunit [K06269; EC 3.1.3.16]
- PPP1CB (128149801): serine/threonine-protein phosphatase PP1 catalytic subunit [K06269; EC 3.1.3.16]
- PPP1CA (128152880): serine/threonine-protein phosphatase PP1 catalytic subunit [K06269; EC 3.1.3.16]
- PPP1R12A (128135618): protein phosphatase 1 regulatory subunit 12A [K06270]
- ITGB2 (128144355): integrin beta 2 [K06464]
- ITGA2B (128140777): integrin alpha 2B [K06476]
- ITGA1 (128136499): integrin alpha 1 [K06480]
- ITGA2 (128137794): integrin alpha 2 [K06481]
- ITGA3 (128140850): integrin alpha 3 [K06482]
- ITGA4 (128143779): integrin alpha 4 [K06483]
- ITGA6 (128143839): integrin alpha 6 [K06485]
- ITGAV (128144562): integrin alpha V [K06487]
- ITGB3 (128140800): integrin beta 3 [K06493]
- ITGAE (128148813): integrin alpha E [K06524]
- ITGB4 (128151127): integrin beta 4 [K06525]
- ITGA7 (128152092): integrin alpha 7 [K06583]
- ITGA8 (128148847): integrin alpha 8 [K06584]
- ITGA9 (128145872): integrin alpha 9 [K06585]
- ITGA10 (128145814): integrin alpha 10 [K06586]
- ITGA11 (128151004): integrin alpha 11 [K06587]
- ITGB5 (128144111): integrin beta 5 [K06588]
- ITGB6 (128144457): integrin beta 6 [K06589]
- ITGB8 (128147646): integrin beta 8 [K06591]
- ARHGEF12 (128141580): Rho guanine nucleotide exchange factor 12 [K07532]
- KRAS (128142627): GTPase KRas [K07827]
- NRAS (128154782): GTPase NRas [K07828]
- RRAS2 (128152758): Ras-related protein R-Ras2 [K07830]
- MRAS (128144092): Ras-related protein M-Ras [K07831]
- RAC2 (128143203): Ras-related C3 botulinum toxin substrate 2 [K07860]
- RAC3 (128151066): Ras-related C3 botulinum toxin substrate 3 [K07861]
- EZR (128140577): ezrin [K08007]
- LPAR5 (128145115): lysophosphatidic acid receptor 5 [K08390]
- CXCL12 (128147179): C-X-C motif chemokine 12 [K10031]
- MYL2 (128145930): myosin regulatory light chain 2 [K10351]
- MYH11 (128134550): myosin heavy chain 9/10/11/14 [K10352]
- MYH9 (128143234): myosin heavy chain 9/10/11/14 [K10352]
- MYH10 (128151382): myosin heavy chain 9/10/11/14 [K10352]
- PPP1R12B (128154397): protein phosphatase 1 regulatory subunit 12B [K12329]
- ARHGEF1 (128138204): Rho guanine nucleotide exchange factor 1 [K12330]
- MYL7 (128149908): myosin regulatory light chain 7 [K12754]
- MYL9 (128143683): myosin regulatory light chain 9 [K12755]
- MYL10 (128149062): myosin regulatory light chain 10 [K12756]
- DOCK1 (128147499): dedicator of cytokinesis protein 1 [K13708]
- ARHGEF7 (128135095): Rho guanine nucleotide exchange factor 7 [K13710]
- IQGAP1 (128150799): Ras GTPase-activating-like protein IQGAP1 [K16848]
- ACTR2 (128140453): actin-related protein 2 [K17260]
- PDGFB (128143307): platelet-derived growth factor subunit B [K17386]
- ROCK2 (128151794): Rho-associated protein kinase 2 [K17388; EC 2.7.11.39]
- FGF1 (128155102): fibroblast growth factor 1 [K18496]
- FGF2 (128154360): fibroblast growth factor 2 [K18497]
- ACTR3 (128143897): actin-related protein 3 [K18584]
- ACTR3B (128150618): actin-related protein 3 [K18584]
- FGF23 (128143564): fibroblast growth factor 23 [K22428]
- FGF19 (128152734): fibroblast growth factor 19 [K22603]
- WASL (128142873): neural Wiskott-Aldrich syndrome protein [K23612]
- RGCC (128141381): regulator of cell cycle RGCC [K26108]
- 128153891: regulator of cell cycle RGCC [K26108]
- CYRIB (128141968): CYFIP-related Rac1 interactor [K27976]
- CYRIA (128151818): CYFIP-related Rac1 interactor [K27976]
- 128152695: CYFIP-related Rac1 interactor [K27976]

This pathway is Regulation of actin cytoskeleton - Harpia harpyja (harpy eagle).
KEGG pathway hhar04810
Class: Cellular Processes > Cell motility
